D-ribose degradation in Agrocybe pediades

Class: Carbohydrate metabolism. Proteins placed by automatic annotation (unreviewed entries).

Sub-pathway: D-ribose 5-phosphate from beta-D-ribopyranose
Step 2 of 2: ribokinase (EC 2.7.1.15). Genes: D9613_011678 (A0A8H4VS97)
  D-ribose + ATP = D-ribose 5-phosphate + ADP + H(+) [RHEA:13697]
